Biosynthesis of various plant secondary metabolites - Isoalcanivorax pacificus
KEGG pathway apac00999
Organism: Isoalcanivorax pacificus (Prokaryotes > Bacteria > other Gammaproteobacteria > Isoalcanivorax)
Derived from the reference map by orthology, which does not show that the pathway is active here.
Class: Metabolism > Biosynthesis of other secondary metabolites

## Reactions
- L-Methionine => S-Adenosyl-L-methionine. Orthophosphate + Diphosphate + S-Adenosyl-L-methionine <=> ATP + L-Methionine + H2O (R00177, EC 2.5.1.6). Catalysed by S-adenosylmethionine synthetase: S7S_00750.
- 3-Dehydroshikimate => 3,5-Dehydroshikimate. 3-Dehydroshikimate + NADP+ <=> 3,5-Dehydroshikimate + NADPH + H+ (R12885, EC 1.1.1.25). Catalysed by shikimate dehydrogenase: S7S_00170.
